# Amino sugar and nucleotide sugar metabolism - Neobacillus cucumis
KEGG pathway ncm00520
Organism: Neobacillus cucumis (Prokaryotes > Bacteria > Bacilli > Neobacillus)
Derived from the reference map by orthology, which does not show that the pathway is active here.
Only part of this genome's gene assignments is listed here.
Class: Metabolism > Glycan biosynthesis and metabolism

UDP-MurNAc biosynthesis, Fru-6P => UDP-MurNAc (module M00995, complete in this genome):
Step 1: D-Fructose 6-phosphate => D-Glucosamine 6-phosphate. L-Glutamine + D-Fructose 6-phosphate <=> L-Glutamate + D-Glucosamine 6-phosphate (R00768, EC 2.6.1.16). Catalysed by glutamine---fructose-6-phosphate transaminase (isomerizing): glmS (QNK12_00980).
Step 2: D-Glucosamine 6-phosphate <=> alpha-D-Glucosamine 1-phosphate. alpha-D-Glucosamine 1-phosphate <=> D-Glucosamine 6-phosphate (R02060, EC 5.4.2.10). Catalysed by phosphoglucosamine mutase: glmM (QNK12_00975).
Step 3: alpha-D-Glucosamine 1-phosphate => N-Acetyl-alpha-D-glucosamine 1-phosphate. Acetyl-CoA + alpha-D-Glucosamine 1-phosphate <=> CoA + N-Acetyl-alpha-D-glucosamine 1-phosphate (R05332, EC 2.3.1.157). Catalysed by bifunctional UDP-N-acetylglucosamine pyrophosphorylase / glucosamine-1-phosphate N-acetyltransferase: glmU (QNK12_00285).
Step 4: N-Acetyl-alpha-D-glucosamine 1-phosphate => UDP-N-acetyl-alpha-D-glucosamine. UTP + N-Acetyl-alpha-D-glucosamine 1-phosphate <=> Diphosphate + UDP-N-acetyl-alpha-D-glucosamine (R00416, EC 2.7.7.23). Catalysed by bifunctional UDP-N-acetylglucosamine pyrophosphorylase / glucosamine-1-phosphate N-acetyltransferase: glmU.
Step 5: UDP-N-acetyl-alpha-D-glucosamine => UDP-N-acetyl-3-(1-carboxyvinyl)-D-glucosamine. Phosphoenolpyruvate + UDP-N-acetyl-alpha-D-glucosamine <=> UDP-N-acetyl-3-(1-carboxyvinyl)-D-glucosamine + Orthophosphate (R00660, EC 2.5.1.7). Catalysed by UDP-N-acetylglucosamine 1-carboxyvinyltransferase: murA (QNK12_29990), QNK12_30355.
Step 6: UDP-N-acetyl-3-(1-carboxyvinyl)-D-glucosamine => UDP-N-acetylmuramate. UDP-N-acetylmuramate + NAD+ <=> UDP-N-acetyl-3-(1-carboxyvinyl)-D-glucosamine + NADH + H+ (R03191, EC 1.3.1.98). Catalysed by UDP-N-acetylmuramate dehydrogenase: murB (QNK12_08645). Alternatively: UDP-N-acetylmuramate + NADP+ <=> UDP-N-acetyl-3-(1-carboxyvinyl)-D-glucosamine + NADPH + H+ (R03192, EC 1.3.1.98). Catalysed by UDP-N-acetylmuramate dehydrogenase: murB.

UDP-Glc biosynthesis, Glc => UDP-Glc (module M00549, complete in this genome):
Step 1: alpha-D-Glucose => alpha-D-Glucose 6-phosphate. ATP + alpha-D-Glucose <=> ADP + alpha-D-Glucose 6-phosphate (R01786, EC 2.7.1.2). Catalysed by glucokinase: QNK12_22995, QNK12_27505.
Step 2: alpha-D-Glucose 6-phosphate <=> D-Glucose 1-phosphate. D-Glucose 1-phosphate <=> alpha-D-Glucose 6-phosphate (R00959, EC 5.4.2.2). Catalysed by phosphoglucomutase: QNK12_05815.
Step 3: D-Glucose 1-phosphate <=> UDP-glucose. UTP + D-Glucose 1-phosphate <=> Diphosphate + UDP-glucose (R00289, EC 2.7.7.9). Catalysed by UTP--glucose-1-phosphate uridylyltransferase: galU (QNK12_04865), galU (QNK12_25725), galU (QNK12_31070).

UDP-Gal biosynthesis, Gal => UDP-Gal (module M00554, complete in this genome):
Step 1: alpha-D-Galactose => alpha-D-Galactose 1-phosphate. ATP + alpha-D-Galactose <=> ADP + alpha-D-Galactose 1-phosphate (R01092, EC 2.7.1.6). Catalysed by galactokinase: QNK12_02100.
Step 2: alpha-D-Galactose 1-phosphate <=> UDP-alpha-D-galactose. UDP-glucose + alpha-D-Galactose 1-phosphate <=> D-Glucose 1-phosphate + UDP-alpha-D-galactose (R00955, EC 2.7.7.12). Catalysed by UDPglucose--hexose-1-phosphate uridylyltransferase: galT (QNK12_02110).

Further reactions:
  UDP-glucose => UDP-glucuronate. UDP-glucose + H2O + 2 NAD+ <=> UDP-glucuronate + 2 NADH + 2 H+ (R00286, EC 1.1.1.22). Catalysed by UDPglucose 6-dehydrogenase: QNK12_04840, QNK12_27745.
  UDP-glucose <=> UDP-alpha-D-galactose (R00291, EC 5.1.3.2). Catalysed by UDP-glucose 4-epimerase: galE (QNK12_02105), galE (QNK12_27025).
  D-Glucosamine 6-phosphate => D-Fructose 6-phosphate. D-Glucosamine 6-phosphate + H2O <=> D-Fructose 6-phosphate + Ammonia (R00765, EC 3.5.99.6). Catalysed by glucosamine-6-phosphate deaminase: nagB (QNK12_05575).
  UDP-N-acetyl-alpha-D-glucosamine <=> UDP-N-acetyl-D-galactosamine (R00418, EC 5.1.3.7). Catalysed by UDP-N-acetylglucosamine/UDP-N-acetyl-alpha-D-glucosaminouronate 4-epimerase: QNK12_25575.
  UDP-N-acetyl-alpha-D-glucosamine <=> UDP-N-acetyl-D-mannosamine (R00420, EC 5.1.3.14). Catalysed by UDP-N-acetylglucosamine 2-epimerase (non-hydrolysing): wecB (QNK12_27160).
  N-Acetyl-D-mannosamine 6-phosphate <=> N-Acetyl-D-glucosamine 6-phosphate. N-Acetyl-D-glucosamine 6-phosphate <=> N-Acetyl-D-mannosamine 6-phosphate (R02087, EC 5.1.3.9). Catalysed by N-acylglucosamine-6-phosphate 2-epimerase: QNK12_29590.
  N-Acetyl-D-glucosamine 6-phosphate => D-Glucosamine 6-phosphate. N-Acetyl-D-glucosamine 6-phosphate + H2O <=> D-Glucosamine 6-phosphate + Acetate (R02059, EC 3.5.1.25). Catalysed by N-acetylglucosamine-6-phosphate deacetylase: nagA (QNK12_05570), nagA (QNK12_27495).
  N-Acetyl-D-glucosamine => N-Acetyl-D-glucosamine 6-phosphate. Protein N(pi)-phospho-L-histidine + N-Acetyl-D-glucosamine <=> Protein histidine + N-Acetyl-D-glucosamine 6-phosphate (R05199, EC 2.7.1.193). Catalysed by N-acetylglucosamine PTS system EIICBA or EIICB component: nagE (QNK12_04910), nagE (QNK12_05565).
  alpha-D-Glucose 6-phosphate <=> beta-D-Fructose 6-phosphate (R02740, EC 5.3.1.9). Catalysed by glucose-6-phosphate isomerase: QNK12_22120, QNK12_26070.
  alpha-D-Glucose 6-phosphate <=> D-Fructose 6-phosphate (R13199, EC 5.3.1.9). Catalysed by glucose-6-phosphate isomerase: QNK12_22120, QNK12_26070.
  D-Glucose 1-phosphate <=> ADP-glucose. ATP + D-Glucose 1-phosphate <=> Diphosphate + ADP-glucose (R00948, EC 2.7.7.27). Catalysed by glucose-1-phosphate adenylyltransferase: QNK12_18985, QNK12_24945, QNK12_24950.
  D-Glucose 1-phosphate => dTDP-glucose. dTTP + D-Glucose 1-phosphate <=> Diphosphate + dTDP-glucose (R02328, EC 2.7.7.24). Catalysed by glucose-1-phosphate thymidylyltransferase: rfbA (QNK12_26995).
  D-Fructose => D-Fructose 6-phosphate. ATP + D-Fructose <=> ADP + D-Fructose 6-phosphate (R00760, EC 2.7.1.4). Catalysed by fructokinase: QNK12_12430.
  D-Glucose => alpha-D-Glucose 6-phosphate. Protein N(pi)-phospho-L-histidine + D-Glucose <=> Protein histidine + alpha-D-Glucose 6-phosphate (R02738, EC 2.7.1.199). Catalysed by glucose PTS system EIICBA or EIICB component: ptsG (QNK12_01590).

Modules complete in this genome:
  UDP-Glc biosynthesis, Glc => UDP-Glc (M00549)
  UDP-Gal biosynthesis, Gal => UDP-Gal (M00554)
  UDP-GlcNAc biosynthesis, prokaryotes, Fru-6P => UDP-GlcNAc (M00909)
  UDP-MurNAc biosynthesis, Fru-6P => UDP-MurNAc (M00995)
  UDP-GlcA/GalA biosynthesis, UDP-Glc => UDP-GlcA => UDP-GalA (M00999)
